Nucleotide metabolism > pyrimidines > catabolism > alanine aminotransferase (PYD4)
Helianthus annuus, MapMan bin assignment (PLAZA 5.0)

Identifier: 6.2.4.6
Parent bin: Nucleotide metabolism > pyrimidines > catabolism

Genes assigned to this bin (4):
HanXRQChr10g0288561, HanXRQChr14g0446231, HanXRQChr16g0510841, HanXRQChr15g0471951
